Valine, leucine and isoleucine biosynthesis - Pseudomonas palleroniana
KEGG pathway ppae00290
Organism: Pseudomonas palleroniana (Prokaryotes > Bacteria > other Gammaproteobacteria > Pseudomonas)
Projected from a reference pathway through KEGG orthologs, so not all of it need apply to this organism.
Class: Metabolism > Amino acid metabolism

Valine/isoleucine biosynthesis, pyruvate => valine / 2-oxobutanoate => isoleucine (module M00019, complete in this genome)
Step 1: Pyruvate => (S)-2-Acetolactate. (S)-2-Acetolactate + CO2 <=> 2 Pyruvate (R00226, EC 2.2.1.6). Catalysed by acetolactate synthase I/II/III large subunit: LDL65_06635, LDL65_18835; acetolactate synthase I/III small subunit: ilvN (LDL65_06630).
Step 2: (S)-2-Acetolactate <=> 3-Hydroxy-3-methyl-2-oxobutanoic acid (R05071, EC 1.1.1.86). Catalysed by ketol-acid reductoisomerase: ilvC (LDL65_06625).
Step 3: 3-Hydroxy-3-methyl-2-oxobutanoic acid <=> (R)-2,3-Dihydroxy-3-methylbutanoate. (R)-2,3-Dihydroxy-3-methylbutanoate + NADP+ <=> 3-Hydroxy-3-methyl-2-oxobutanoic acid + NADPH + H+ (R04440, EC 1.1.1.86). Catalysed by ketol-acid reductoisomerase: ilvC.
- Alternative to steps 2-3: (S)-2-Acetolactate => (R)-2,3-Dihydroxy-3-methylbutanoate. (R)-2,3-Dihydroxy-3-methylbutanoate + NADP+ <=> (S)-2-Acetolactate + NADPH + H+ (R04439, EC 1.1.1.86). Catalysed by ketol-acid reductoisomerase: ilvC.
Step 4: (R)-2,3-Dihydroxy-3-methylbutanoate => 3-Methyl-2-oxobutanoic acid. (R)-2,3-Dihydroxy-3-methylbutanoate <=> 3-Methyl-2-oxobutanoic acid + H2O (R04441, EC 4.2.1.9). Catalysed by dihydroxy-acid dehydratase: ilvD (LDL65_09485).
Step 5: 3-Methyl-2-oxobutanoic acid => L-Valine. L-Valine + 2-Oxoglutarate <=> 3-Methyl-2-oxobutanoic acid + L-Glutamate (R01214, EC 2.6.1.42). Catalysed by branched-chain amino acid aminotransferase: LDL65_00560.
Step 6: New starting compound: 2-Oxobutanoate => (S)-2-Aceto-2-hydroxybutanoate. Pyruvate + 2-Oxobutanoate <=> (S)-2-Aceto-2-hydroxybutanoate + CO2 (R08648, EC 2.2.1.6). Catalysed by acetolactate synthase I/II/III large subunit: LDL65_06635, LDL65_18835; acetolactate synthase I/III small subunit: ilvN.
Step 7: (S)-2-Aceto-2-hydroxybutanoate <=> (R)-3-Hydroxy-3-methyl-2-oxopentanoate (R05069, EC 1.1.1.86). Catalysed by ketol-acid reductoisomerase: ilvC.
Step 8: (R)-3-Hydroxy-3-methyl-2-oxopentanoate <=> (R)-2,3-Dihydroxy-3-methylpentanoate. (R)-2,3-Dihydroxy-3-methylpentanoate + NADP+ <=> (R)-3-Hydroxy-3-methyl-2-oxopentanoate + NADPH + H+ (R05068, EC 1.1.1.86). Catalysed by ketol-acid reductoisomerase: ilvC.
Step 9: (R)-2,3-Dihydroxy-3-methylpentanoate => (S)-3-Methyl-2-oxopentanoic acid. (R)-2,3-Dihydroxy-3-methylpentanoate <=> (S)-3-Methyl-2-oxopentanoic acid + H2O (R05070, EC 4.2.1.9). Catalysed by dihydroxy-acid dehydratase: ilvD.
Step 10: (S)-3-Methyl-2-oxopentanoic acid => L-Isoleucine. L-Isoleucine + 2-Oxoglutarate <=> (S)-3-Methyl-2-oxopentanoic acid + L-Glutamate (R02199, EC 2.6.1.42). Catalysed by branched-chain amino acid aminotransferase: LDL65_00560.

Leucine biosynthesis, 2-oxoisovalerate => 2-oxoisocaproate (module M00432, complete in this genome)
Step 1: 3-Methyl-2-oxobutanoic acid + Acetyl-CoA => alpha-Isopropylmalate. alpha-Isopropylmalate + CoA <=> Acetyl-CoA + 3-Methyl-2-oxobutanoic acid + H2O (R01213, EC 2.3.3.13). Catalysed by 2-isopropylmalate synthase: leuA (LDL65_05810).
Step 2: alpha-Isopropylmalate <=> (2R,3S)-3-Isopropylmalate. alpha-Isopropylmalate <=> 2-Isopropylmaleate + H2O (R03968, EC 4.2.1.33). Catalysed by 3-isopropylmalate/(R)-2-methylmalate dehydratase large subunit: leuC (LDL65_01315), leuC (LDL65_20645); 3-isopropylmalate/(R)-2-methylmalate dehydratase small subunit: leuD (LDL65_01310), leuD (LDL65_20650). Then: (2R,3S)-3-Isopropylmalate <=> 2-Isopropylmaleate + H2O (R04001, EC 4.2.1.33). Catalysed by 3-isopropylmalate/(R)-2-methylmalate dehydratase large subunit: leuC; 3-isopropylmalate/(R)-2-methylmalate dehydratase small subunit: leuD.
Step 3: (2R,3S)-3-Isopropylmalate => 4-Methyl-2-oxopentanoate. (2R,3S)-3-Isopropylmalate + NAD+ <=> (2S)-2-Isopropyl-3-oxosuccinate + NADH + H+ (R04426, EC 1.1.1.85). Catalysed by 3-isopropylmalate dehydrogenase: leuB (LDL65_01300). Then: 4-Methyl-2-oxopentanoate + CO2 <=> (2S)-2-Isopropyl-3-oxosuccinate (R01652). Non-enzymatic.

Isoleucine biosynthesis, pyruvate => 2-oxobutanoate (module M00535, partly present)
Step 1: Pyruvate => (R)-2-Methylmalate. Reaction R07399. No gene is listed for this step.
Step 2: (R)-2-Methylmalate => 2-Methylmaleate. (R)-2-Methylmalate <=> 2-Methylmaleate + H2O (R03896, EC 4.2.1.35). Catalysed by 3-isopropylmalate/(R)-2-methylmalate dehydratase large subunit: leuC; 3-isopropylmalate/(R)-2-methylmalate dehydratase small subunit: leuD.
Step 3: 2-Methylmaleate => D-erythro-3-Methylmalate. 2-Methylmaleate + H2O <=> D-erythro-3-Methylmalate (R03898, EC 4.2.1.35). Catalysed by 3-isopropylmalate/(R)-2-methylmalate dehydratase large subunit: leuC; 3-isopropylmalate/(R)-2-methylmalate dehydratase small subunit: leuD.
Step 4: D-erythro-3-Methylmalate => 2-Oxobutanoate. 2-Oxobutanoate + CO2 + NADH + H+ <=> D-erythro-3-Methylmalate + NAD+ (R00994, EC 1.1.1.85). Catalysed by 3-isopropylmalate dehydrogenase: leuB.

Further reactions
- L-Threonine => 2-Oxobutanoate. L-Threonine <=> 2-Oxobutanoate + Ammonia (R00996, EC 4.3.1.19). Catalysed by threonine dehydratase: ilvA (LDL65_09590), ilvA (LDL65_23360).
- 3-Methyl-2-oxobutanoic acid <=> L-Valine. L-Valine + Pyruvate <=> 3-Methyl-2-oxobutanoic acid + L-Alanine (R01215, EC 2.6.1.66). Catalysed by alanine-synthesizing transaminase: LDL65_19845.
- 3-Methyl-2-oxobutanoic acid => L-Valine. L-Valine + H2O + NAD+ <=> 3-Methyl-2-oxobutanoic acid + Ammonia + NADH + H+ (R01434, EC 1.4.1.9). Catalysed by leucine dehydrogenase: LDL65_16445.
- (S)-3-Methyl-2-oxopentanoic acid => L-Isoleucine. L-Isoleucine + NAD+ + H2O <=> (S)-3-Methyl-2-oxopentanoic acid + Ammonia + NADH + H+ (R02196, EC 1.4.1.9). Catalysed by leucine dehydrogenase: LDL65_16445.
- L-Leucine <=> 4-Methyl-2-oxopentanoate. L-Leucine + H2O + NAD+ <=> 4-Methyl-2-oxopentanoate + Ammonia + NADH + H+ (R01088, EC 1.4.1.9). Catalysed by leucine dehydrogenase: LDL65_16445.
- L-Leucine <=> 4-Methyl-2-oxopentanoate. L-Leucine + 2-Oxoglutarate <=> 4-Methyl-2-oxopentanoate + L-Glutamate (R01090, EC 2.6.1.42). Catalysed by branched-chain amino acid aminotransferase: LDL65_00560.

Modules complete in this genome
- Valine/isoleucine biosynthesis, pyruvate => valine / 2-oxobutanoate => isoleucine (M00019)
- Isoleucine biosynthesis, threonine => 2-oxobutanoate => isoleucine (M00570)
- Leucine biosynthesis, 2-oxoisovalerate => 2-oxoisocaproate (M00432)
